A KEGG organism pathway
Organism: Chiloscyllium plagiosum (whitespotted bambooshark) (Eukaryotes > Animals > other Vertebrates > Cartilaginous fishes)
Projected from a reference pathway through KEGG orthologs, so not all of it need apply to this organism.

Reactions
1-Methylxanthine => 1-Methyluric acid. 1-Methylxanthine + H2O + Oxygen <=> 1-Methyluric acid + Hydrogen peroxide (R07942, EC 1.17.3.2). Catalysed by xanthine dehydrogenase/oxidase: xdh (122540106), 122559054.
1,3,7-Trimethyluric acid => 3,6,8-Trimethylallantoin. 1,3,7-Trimethyluric acid + Oxygen + 2 H2O <=> 3,6,8-Trimethylallantoin + CO2 + Hydrogen peroxide (R07981, EC 1.7.3.3). Catalysed by urate oxidase: uox (122554114).
1,7-Dimethylxanthine <=> 5-Acetylamino-6-formylamino-3-methyluracil (R07940, EC 2.3.1.5). Catalysed by arylamine N-acetyltransferase: 122545466.
1,7-Dimethylxanthine => 1,7-Dimethyluric acid. 1,7-Dimethylxanthine + Oxygen + H2O <=> 1,7-Dimethyluric acid + Hydrogen peroxide (R07977, EC 1.17.3.2). Catalysed by xanthine dehydrogenase/oxidase: xdh, 122559054.
Theobromine => 3,7-Dimethyluric acid. Theobromine + H2O + Oxygen <=> 3,7-Dimethyluric acid + Hydrogen peroxide (R07978, EC 1.17.3.2). Catalysed by xanthine dehydrogenase/oxidase: xdh, 122559054.
7-Methylxanthine => 7-Methyluric acid. 7-Methylxanthine + Oxygen + H2O <=> 7-Methyluric acid + Hydrogen peroxide (R07979, EC 1.17.3.2). Catalysed by xanthine dehydrogenase/oxidase: xdh, 122559054.

Compounds on the reference map, across all species
Glyoxylate; Xanthine; Xanthosine; Theophylline; Theobromine; Caffeine; 1,7-Dimethylxanthine; 7-Methylxanthosine; 7-Methylxanthine; 7-Methyluric acid; 1,7-Dimethyluric acid; 3-Methylxanthine; 1-Methylxanthine; 1-Methyluric acid; 3,7-Dimethyluric acid; 1,3,7-Trimethyluric acid; 3,6,8-Trimethylallantoin; N-Methylurea; N,N'-Dimethylurea; 5-Acetylamino-6-formylamino-3-methyluracil; 5-Acetylamino-6-amino-3-methyluracil; 1,3,7-Trimethyl-5-hydroxyisourate

The pathway described above: Caffeine metabolism - Chiloscyllium plagiosum (whitespotted bambooshark)
KEGG pathway cpla00232
Class: Metabolism > Biosynthesis of other secondary metabolites

Related pathways
Purine metabolism; Glyoxylate and dicarboxylate metabolism
